Organism: Dothidotthia symphoricarpi CBS 119687. Proteins placed by automatic annotation (unreviewed entries).

Member: succinate-semialdehyde dehydrogenase (NAD(+)) (EC 1.2.1.24); succinate-semialdehyde dehydrogenase [NAD(P)(+)] (EC 1.2.1.16); succinate-semialdehyde dehydrogenase (NADP(+)) (EC 1.2.1.79). Genes: P153DRAFT_285443 (A0A6A6ALD1)
  succinate semialdehyde + NAD(+) + H2O = succinate + NADH + 2 H(+) [RHEA:13217]
  succinate semialdehyde + NADP(+) + H2O = succinate + NADPH + 2 H(+) [RHEA:13213]

Pathway: 4-aminobutanoate degradation (amino-acid degradation) in Dothidotthia symphoricarpi CBS 119687.
